One subsystem of EMBL GEMs Microtetraspora malaysiensis NBRC 100735, a genome-scale metabolic model of Microtetraspora malaysiensis NBRC 100735: 3 reactions and 3 genes.
The model file names no subsystems; reactions are grouped by the subsystem or pathway that their identifiers have in BiGG, VMH, KEGG or MetaCyc, so a group may be only a fragment of its pathway.

1. Beta-glucosidase, EC 3.2.1.74
   H2O + Cellobiose → 2 D-Glucose  (cytosol)
   Genes: WP_067137212.1

2. Alpha glucosidase, EC 3.2.1.20
   H2O + Maltose → 2 D-Glucose  (cytosol)
   Genes: WP_067132293.1

3. Maltose phosphorylase, EC 2.4.1.8
   Maltose + Phosphate → D-Glucose + Beta D Glucose 1 phosphate  (cytosol)
   Genes: WP_067136053.1

Subsystem: Starch and sucrose metabolism